Carbohydrate-active enzymes of one genome, by CAZy family (locus or protein name [GenBank protein]).
Glycoside Hydrolases (GH) in 21 proteins; GlycosylTransferases (GT) in 26 proteins; Carbohydrate Esterases (CE) in 2 proteins; Carbohydrate-Binding Modules (CBM) in 4 proteins

GH1 (2): PYH72_03490 (LacG) [XCC68202.1]; PYH72_00600 [XCC68734.1]
GH2 (1): PYH72_01605 [XCC67845.1]
GH4 (1): PYH72_13070 [XCC67467.1]
GH13 (2): PYH72_12885 (TreC) [XCC67431.1]; PYH72_00885 [XCC67704.1]
GH20 (1): PYH72_01080 [XCC67743.1]
GH32 (1): PYH72_04305 [XCC68346.1]
GH35 (1): PYH72_00965 [XCC67720.1]
GH36 (1): PYH72_01965 [XCC67910.1]
GH73 (5): PYH72_03005 [XCC68107.1]; PYH72_01860 [XCC67890.1]; PYH72_05340 [XCC68506.1]; PYH72_09590 [XCC66821.1]; PYH72_09735 [XCC66848.1]
GH101 (1): PYH72_00940 (SpsG) [XCC67715.1]
GHnc (4): PYH72_07705 [XCC66460.1]; PYH72_13585 [XCC68832.1]; PYH72_02160 [XCC67946.1]; PYH72_13865 [XCC68885.1]
GT2 (4): PYH72_11445 [XCC67178.1]; PYH72_01920 [XCC67901.1]; PYH72_01910 [XCC68742.1]; PYH72_09540 [XCC66812.1]
GT4 (10): PYH72_01335 (GtfA) [XCC67792.1]; PYH72_01935 [XCC67904.1]; PYH72_09535 [XCC66811.1]; PYH72_09510 [XCC66806.1]; PYH72_09550 [XCC66814.1]; PYH72_02675 [XCC68045.1]; PYH72_06890 (BshA) [XCC66306.1]; PYH72_01580 [XCC67840.1]; PYH72_00675 (GtfA) [XCC67665.1]; PYH72_01925 [XCC67902.1]
GT8 (2): PYH72_01340 (GtfB) [XCC67793.1]; PYH72_00680 (GtfB) [XCC67666.1]
GT26 (1): PYH72_11790 [XCC67245.1]
GT28 (2): PYH72_07050 [XCC66337.1]; PYH72_10120 [XCC66924.1]
GT51 (3): PYH72_06930 [XCC66314.1]; PYH72_05540 [XCC68544.1]; PYH72_04735 (SgtB) [XCC68425.1]
GT119 (2): PYH72_09210 [XCC66749.1]; PYH72_04090 [XCC68308.1]
GTnc (2): PYH72_11495 [XCC67188.1]; PYH72_00585 [XCC67649.1]
CE4 (1): PYH72_01090 (IcaB) [XCC67745.1]
CE9 (1): PYH72_00990 (NagA) [XCC67725.1]
CBM40+GH33 (1): PYH72_00580 [XCC67648.1]
CBM50 (1): PYH72_06785 (EbpS) [XCC66287.1]
CBM50+CBM50 (1): PYH72_11650 [XCC67218.1]
CBM50+CBM50+CBM50 (1): PYH72_12945 [XCC67442.1]

Name of this entry: Staphylococcus delphini 7072.